KATNB1: predicted functional interactions
Reactome functional interaction network. Organism: Homo sapiens.

- KATNB1 has a predicted functional interaction (classifier score) with ASPM (0.94), DYNC1H1 (0.91), KATNA1 (0.99), KATNAL1 (0.97), KATNBL1 (0.88), NEK3 (0.89), PAFAH1B1 (0.93).